Protein homeostasis > ubiquitin-proteasome system > N-degron pathways > Pro/N-degron pathway > GID ubiquitination complex > component GID7
Zea mays, MapMan bin assignment (PLAZA 5.0)

Identifier: 19.2.1.3.1.7
Parent bin: Protein homeostasis > ubiquitin-proteasome system > N-degron pathways > Pro/N-degron pathway > GID ubiquitination complex

Genes assigned to this bin (3):
- LOC100194293 (leunig-related7)
- LOC100304385 (leunig-related8)
- LOC103643484 (WD repeat-containing protein WDS homolog)
